RNA polymerase in Methylococcus capsulatus Bath

Genome GCF_000008325.1 (Gammaproteobacteria); 7 of 16 orthologous groups present.

- RpoA, DNA-directed RNA polymerase, alpha subunit/40 kD subunit (COG0202): MCA_RS11500 (WP_010961575.1, 328 aa)
- RpoB, DNA-directed RNA polymerase, beta subunit/140 kD subunit (COG0085): MCA_RS05245 (WP_010960366.1, 1358 aa)
- RpoC, DNA-directed RNA polymerase, beta' subunit/160 kD subunit (COG0086): MCA_RS05250 (WP_041361458.1, 1396 aa)
- RpoD, DNA-directed RNA polymerase, sigma subunit (sigma70/sigma32) (COG0568): MCA_RS00680 (WP_010959506.1, 286 aa), MCA_RS14675 (WP_266335496.1, 618 aa), MCA_RS16545 (WP_228370175.1, 111 aa), MCA_RS16550 (WP_228370176.1, 219 aa)
- RpoE, DNA-directed RNA polymerase specialized sigma subunit, sigma24 family (COG1595): MCA_RS07240 (WP_050738186.1, 199 aa)
- RpoN, DNA-directed RNA polymerase specialized sigma subunit, sigma54 homolog (COG1508): MCA_RS03645 (WP_010960071.1, 487 aa)
- RpoZ, DNA-directed RNA polymerase, subunit K/omega (COG1758): MCA_RS09895 (WP_010961267.1, 93 aa)
Not found in this genome: RpoE (COG3343), RpoEps (COG5503), RpoF (COG1460), FliA (COG1191), RPB5 (COG2012), RPB7 (COG1095), RPB9 (COG1594), RPB11 (COG1761), RPC10 (COG1996)
